UMP biosynthesis via de novo pathway in Micrococcus terreus

Class: Pyrimidine metabolism. Proteins placed by automatic annotation (unreviewed entries).

Sub-pathway: (S)-dihydroorotate from bicarbonate
Step 1 of 3: carbamoyl-phosphate synthase (glutamine-hydrolyzing) (EC 6.3.5.5); glutaminase (EC 3.5.1.2). Genes: carA (SAMN04487966_10469, A0A1I7MKH9)
  hydrogencarbonate + L-glutamine + 2 ATP + H2O = carbamoyl phosphate + L-glutamate + 2 ADP + phosphate + 2 H(+) [RHEA:18633]
  L-glutamine + H2O = L-glutamate + NH4(+) [RHEA:15889]
Step 1 of 3: carbamoyl-phosphate synthase (glutamine-hydrolyzing) (EC 6.3.5.5); carbamoyl-phosphate synthase (ammonia) (EC 6.3.4.16). Genes: carB (SAMN04487966_10468, A0A1I7MKA1)
  hydrogencarbonate + L-glutamine + 2 ATP + H2O = carbamoyl phosphate + L-glutamate + 2 ADP + phosphate + 2 H(+) [RHEA:18633]
  hydrogencarbonate + NH4(+) + 2 ATP = carbamoyl phosphate + 2 ADP + phosphate + 2 H(+) [RHEA:18029]
Step 2 of 3: aspartate carbamoyltransferase (EC 2.1.3.2). Genes: pyrB (SAMN04487966_10472, A0A1I7MK95)
  carbamoyl phosphate + L-aspartate = N-carbamoyl-L-aspartate + phosphate + H(+) [RHEA:20013]
Step 3 of 3: dihydroorotase (EC 3.5.2.3). Genes: pyrC (SAMN04487966_10471, A0A1I7MKA8)
  (S)-dihydroorotate + H2O = N-carbamoyl-L-aspartate + H(+) [RHEA:24296]

Sub-pathway: orotate from (S)-dihydroorotate (quinone route)
Step 1 of 1: dihydroorotate dehydrogenase (quinone) (EC 1.3.5.2). Genes: pyrD (SAMN04487966_10433, A0A1I7MK82)
  (S)-dihydroorotate + a quinone = orotate + a quinol [RHEA:30187]

Sub-pathway: UMP from orotate
Step 1 of 2: orotate phosphoribosyltransferase (EC 2.4.2.10). Genes: pyrE (SAMN04487966_11010, A0A1I7MQE6)
  orotidine 5'-phosphate + diphosphate = orotate + 5-phospho-alpha-D-ribose 1-diphosphate [RHEA:10380]
Step 2 of 2: orotidine-5'-phosphate decarboxylase (EC 4.1.1.23). Genes: SAMN04487966_10467 (A0A1I7MK91)
  orotidine 5'-phosphate + H(+) = UMP + CO2 [RHEA:11596]
